COPI-independent Golgi-to-ER retrograde traffic

Organism: Danio rerio
Source: Reactome R-DRE-6811436

Inferred computationally, by protein orthology, from the curated human pathway; names of forms and residue numbers follow that pathway's proteins.

Evidence (PubMed): 22130221, 9671731, 10559986, 25233431, 12447383, 23783758, 10562278

Parent pathway: Golgi-to-ER retrograde transport

Steps (the source gives no order; links and order are inferred where one step's product is used by another):

Step 1. PLA2s hydrolyze phospholipids at the Golgi membrane
Inputs: PC [Golgi membrane] + H2O [cytosol]
Outputs: 2-lysophosphatidylcholine [Golgi membrane] + fatty acid [cytosol]
Catalyst: cPLA2s [cytosol], A2-type glycerophospholipase activity (EC 3.1.1.4)
Where:
  PC = 1,2-diacyl-sn-glycero-3-phosphocholine
  2-lysophosphatidylcholine = 1-O-acyl-sn-glycero-3-phosphocholine(1+)
  cPLA2s = any of PAFAH Ib, PLA2G4A (pla2g4aa)
  PAFAH Ib = complex of pafah1b2, pafah1b3, 2 pafah1b1a(1-410)
Evidence (PubMed): 22130221, 19753100, 9671731, 10359595, 18641641, 11080672, 20420828, 12432908
Leads to: step 2

Step 2. LPAAT3 acylates lysophosphatidylcholine to yield phosphatidylcholine
Inputs: AA-CoA [cytosol] + 2-lysophosphatidylcholine [Golgi membrane]
Outputs: PC [Golgi membrane] + CoA-SH [cytosol]
Catalyst: AGPAT3 [Golgi membrane], 1-acylglycerol-3-phosphate O-acyltransferase activity (EC 2.3.1.51)
Where:
  AA-CoA = arachidonoyl-CoA(4-)
  CoA-SH = coenzyme A(4-)
Evidence (PubMed): 22562055, 19635840, 25233431, 12925777, 21173190
Leads to: step 1

Genes (5): Q7ZWC9, pafah1b1a, pafah1b2, pafah1b3, pla2g4aa